EMBL GEMs Bacillus aurantiacus DSM 18675: Transport, Outer Membrane Porin
Organism: Bacillus aurantiacus DSM 18675
63 reactions and 2 genes.
The model file names no subsystems; reactions are grouped by the subsystem or pathway that their identifiers have in BiGG, VMH, KEGG or MetaCyc, so a group may be only a fragment of its pathway.

1. 23cAMP transport via diffusion (extracellular to periplasm) (23CAMPtex)
   2',3'-Cyclic AMP [extracellular space] <-> 2',3'-Cyclic AMP [periplasm]

2. 23cCMP transport via diffusion (extracellular to periplasm) (23CCMPtex)
   2',3'-Cyclic CMP [extracellular space] <-> 2',3'-Cyclic CMP [periplasm]

3. 23cGMP transport via diffusion (extracellular to periplasm) (23CGMPtex)
   2',3'-Cyclic GMP [extracellular space] <-> 2',3'-Cyclic GMP [periplasm]

4. 23cUMP transport via diffusion (extracellular to periplasm) (23CUMPtex)
   2',3'-Cyclic UMP [extracellular space] <-> 2',3'-Cyclic UMP [periplasm]

5. LalaDgluMdapDala (pentapeptide) transport via diffusion (extracellular to periplasm) (4PEPTtex)
   L-alanine-D-glutamate-meso-2,6-diaminoheptanedioate-D-alanine [extracellular space] <-> L-alanine-D-glutamate-meso-2,6-diaminoheptanedioate-D-alanine [periplasm]

6. Acetoacetate transport via diffusion (extracellular to periplasm) (ACACtex)
   Acetoacetate [extracellular space] <-> Acetoacetate [periplasm]

7. Acetate transport via diffusion (extracellular to periplasm) (ACtex)
   Acetate [extracellular space] <-> Acetate [periplasm]
   Genes: WP_035186547.1 or WP_051314877.1

8. L-aspartate transport via diffusion (extracellular to periplasm) (ASPtex)
   L-Aspartate [extracellular space] <-> L-Aspartate [periplasm]

9. Butyrate transport via diffusion (extracellular to periplasm) (BUTtex)
   Butyrate (n-C4:0) [extracellular space] <-> Butyrate (n-C4:0) [periplasm]
   Genes: WP_035186547.1 or WP_051314877.1

10. Calcium (Ca+2) transport via diffusion (extracellular to periplasm) (CA2tex), EC 3.6.3.8
   Calcium [extracellular space] <-> Calcium [periplasm]
   Genes: WP_035186547.1 or WP_051314877.1

11. Cadmium (Cd+2) transport via diffusion (extracellular to periplasm) (CD2tex)
   Cadmium [extracellular space] <-> Cadmium [periplasm]
   Genes: WP_035186547.1 or WP_051314877.1

12. Chloride (Cl-1) transport via diffusion (extracellular to periplasm) (CLtex)
   Chloride [extracellular space] <-> Chloride [periplasm]
   Genes: WP_035186547.1 or WP_051314877.1

13. CO2 transport via diffusion (extracellular to periplasm) (CO2tex)
   CO2 [extracellular space] <-> CO2 [periplasm]
   Genes: WP_035186547.1 or WP_051314877.1

14. Cobalt (Co+2) transport via diffusion (extracellular to periplasm) (COBALT2tex)
   Co2+ [extracellular space] <-> Co2+ [periplasm]
   Genes: WP_035186547.1 or WP_051314877.1

15. L-carnitine transport via diffusion (extracellular to periplasm) (CRNtex)
   L-Carnitine [extracellular space] <-> L-Carnitine [periplasm]

16. Copper (Cu+2) transport via diffusion (extracellular to periplasm) (CU2tex)
   Cu2+ [extracellular space] <-> Cu2+ [periplasm]
   Genes: WP_035186547.1 or WP_051314877.1

17. Decanoate transport via diffusion (extracellular to periplasm) (DCAtex)
   Decanoate (n-C10:0) [extracellular space] <-> Decanoate (n-C10:0) [periplasm]

18. Ethanol transport via diffusion (extracellular to periplasm) (ETOHtex)
   Ethanol [extracellular space] <-> Ethanol [periplasm]
   Genes: WP_035186547.1 or WP_051314877.1

19. Iron (II) transport via diffusion (extracellular to periplasm) (FE2tex)
   Fe2+ [extracellular space] <-> Fe2+ [periplasm]
   Genes: WP_035186547.1 or WP_051314877.1

20. Iron (III) transport via diffusion (extracellular to periplasm) (FE3tex)
   Fe3+ [extracellular space] <-> Fe3+ [periplasm]
   Genes: WP_035186547.1 or WP_051314877.1

21. Formate transport via diffusion (extracellular to periplasm) (FORtex)
   Formate [extracellular space] <-> Formate [periplasm]
   Genes: WP_035186547.1 or WP_051314877.1

22. Fumarate transport via diffusion (extracellular to periplasm) (FUMtex)
   Fumarate [extracellular space] <-> Fumarate [periplasm]

23. D-galactose transport via diffusion (extracellular to periplasm) (GALtex)
   D-Galactose [extracellular space] <-> D-Galactose [periplasm]

24. D-galacturonate transport via diffusion (extracellular to periplasm) (GALURtex)
   D-Galacturonate [extracellular space] <-> D-Galacturonate [periplasm]
   Genes: WP_035186547.1 or WP_051314877.1

25. D-gluconate transport via diffusion (extracellular to periplasm) (GLCNtex)
   D-Gluconate [extracellular space] <-> D-Gluconate [periplasm]

26. D-glucuronat transport via diffusion (extracellular to periplasm) (GLCURtex)
   D-Glucuronate [extracellular space] <-> D-Glucuronate [periplasm]
   Genes: WP_035186547.1 or WP_051314877.1

27. Glycerol transport via diffusion (extracellular to periplasm) (GLYCtex)
   Glycerol [extracellular space] <-> Glycerol [periplasm]
   Genes: WP_035186547.1 or WP_051314877.1

28. Guanosine transport via diffusion (extracellular to periplasm) (GSNtex)
   Guanosine [extracellular space] <-> Guanosine [periplasm]

29. H2O transport via diffusion (extracellular to periplasm) (H2Otex)
   H2O [extracellular space] <-> H2O [periplasm]
   Genes: WP_035186547.1 or WP_051314877.1 (can also be spontaneous)

30. H2s transport via diffusion (extracellular to periplasm) (H2Stex)
   Hydrogen sulfide [extracellular space] <-> Hydrogen sulfide [periplasm]

31. Hydrogen transport via diffusion (extracellular to periplasm) (H2tex)
   H2 [extracellular space] <-> H2 [periplasm]
   Genes: WP_035186547.1 or WP_051314877.1

32. Mercury (Hg+2) transport via diffusion (extracellular to periplasm) (HG2tex)
   Hg2+ [extracellular space] <-> Hg2+ [periplasm]

33. Proton transport via diffusion (extracellular to periplasm) (Htex)
   H+ [extracellular space] <-> H+ [periplasm]
   Genes: WP_035186547.1 or WP_051314877.1

34. Hypoxanthine transport via diffusion (extracellular to periplasm) (HYXNtex)
   Hypoxanthine [extracellular space] <-> Hypoxanthine [periplasm]
   Genes: WP_035186547.1 or WP_051314877.1

35. L-isoleucine transport via diffusion (extracellular to periplasm) (ILEtex)
   L-Isoleucine [extracellular space] <-> L-Isoleucine [periplasm]
   Genes: WP_035186547.1 or WP_051314877.1

36. Inositol transport via diffusion (extracellular to periplasm) (INSTtex)
   Myo-Inositol [extracellular space] <-> Myo-Inositol [periplasm]

37. Potassium transport via diffusion (extracellular to periplasm) (Ktex)
   Potassium [extracellular space] <-> Potassium [periplasm]
   Genes: WP_035186547.1 or WP_051314877.1

38. Lactose transport via diffusion (extracellular to periplasm) (LCTStex)
   Lactose [extracellular space] <-> Lactose [periplasm]

39. L-leucine transport via diffusion (extracellular to periplasm) (LEUtex)
   L-Leucine [extracellular space] <-> L-Leucine [periplasm]
   Genes: WP_035186547.1 or WP_051314877.1

40. Methanol transport via diffusion (extracellular to periplasm) (MEOHtex)
   Methanol [extracellular space] <-> Methanol [periplasm]
   Genes: WP_035186547.1 or WP_051314877.1

41. Magnesium (Mg+2) transport via diffusion (extracellular to periplasm) (MG2tex)
   Magnesium [extracellular space] <-> Magnesium [periplasm]
   Genes: WP_035186547.1 or WP_051314877.1

42. Manganese (Mn+2) transport via diffusion (extracellular to periplasm) (MNtex)
   Mn2+ [extracellular space] <-> Mn2+ [periplasm]
   Genes: WP_035186547.1 or WP_051314877.1

43. Methanesulfonate transport via diffusion (extracellular to periplasm) (MSO3tex)
   Methanesulfonate [extracellular space] <-> Methanesulfonate [periplasm]
   Genes: WP_035186547.1 or WP_051314877.1

44. Sodium transport via diffusion (extracellular to periplasm) (NAtex)
   Sodium [extracellular space] <-> Sodium [periplasm]
   Genes: WP_035186547.1 or WP_051314877.1

45. Ammonia transport via diffusion (extracellular to periplasm) (NH4tex)
   Ammonium [extracellular space] <-> Ammonium [periplasm]
   Genes: WP_035186547.1 or WP_051314877.1 (can also be spontaneous)

46. Nickel transport via diffusion (extracellular to periplasm) (NI2tex)
   Nickel [extracellular space] <-> Nickel [periplasm]
   Genes: WP_035186547.1 or WP_051314877.1

47. Nitrite transport via diffusion (extracellular to periplasm) (NO2tex)
   Nitrite [extracellular space] <-> Nitrite [periplasm]
   Genes: WP_035186547.1 or WP_051314877.1

48. Nitrate transport via diffusion (extracellular to periplasm) (NO3tex)
   Nitrate [extracellular space] <-> Nitrate [periplasm]
   Genes: WP_035186547.1 or WP_051314877.1

49. Octanoate transport via diffusion (extracellular to periplasm) (OCTAtex)
   Octanoate (n-C8:0) [extracellular space] <-> Octanoate (n-C8:0) [periplasm]

50. Phosphate transport via diffusion (extracellular to periplasm) (PItex)
   Phosphate [extracellular space] <-> Phosphate [periplasm]
   Genes: WP_035186547.1 or WP_051314877.1

51. Pantothenate transport via diffusion (extracellular to periplasm) (PNTOtex)
   (R)-Pantothenate [extracellular space] <-> (R)-Pantothenate [periplasm]

52. Propionate transport via diffusion (PPAtex)
   Propionate (n-C3:0) [extracellular space] <-> Propionate (n-C3:0) [periplasm]
   Genes: WP_035186547.1 or WP_051314877.1

53. L-Prolinylglycine transport via diffusion (extracellular to periplasm) (PROGLYtex)
   L-Prolinylglycine [extracellular space] <-> L-Prolinylglycine [periplasm]

54. Putrescine transport via diffusion (extracellular to periplasm) (PTRCtex)
   Putrescine [extracellular space] <-> Putrescine [periplasm]

55. Pyruvate transport via diffusion (extracellular to periplasm) (PYRtex)
   Pyruvate [extracellular space] <-> Pyruvate [periplasm]
   Genes: WP_035186547.1 or WP_051314877.1

56. L-serine transport via diffusion (extracellular to periplasm) (SERtex)
   L-Serine [extracellular space] <-> L-Serine [periplasm]

57. Sulfite transport via diffusion (extracellular to periplasm) (SO3tex)
   Sulfite [extracellular space] <-> Sulfite [periplasm]
   Genes: WP_035186547.1 or WP_051314877.1

58. Sulfate transport via diffusion (extracellular to periplasm) (SO4tex)
   Sulfate [extracellular space] <-> Sulfate [periplasm]
   Genes: WP_035186547.1 or WP_051314877.1

59. Sucrose transport transport via diffusion (extracellular to periplasm) (SUCRtex)
   Sucrose [extracellular space] <-> Sucrose [periplasm]

60. Taurine transport via diffusion (extracellular to periplasm) (TAURtex)
   Taurine [extracellular space] <-> Taurine [periplasm]
   Genes: WP_035186547.1 or WP_051314877.1

61. Thiosulfate transport via diffusion (extracellular to periplasm) (TSULtex)
   Thiosulfate [extracellular space] <-> Thiosulfate [periplasm]
   Genes: WP_035186547.1 or WP_051314877.1

62. L-valine transport via diffusion (extracellular to periplasm) (VALtex)
   L-Valine [extracellular space] <-> L-Valine [periplasm]
   Genes: WP_035186547.1 or WP_051314877.1

63. Zinc (Zn+2) transport via diffusion (extracellular to periplasm) (Zn2tex)
   Zinc [extracellular space] <-> Zinc [periplasm]
   Genes: WP_035186547.1 or WP_051314877.1

Genes: WP_035186547.1, WP_051314877.1